# Glycosaminoglycan biosynthesis - heparan sulfate / heparin - Serinus canaria (common canary)
KEGG pathway scan00534
Organism: Serinus canaria (common canary) (Eukaryotes > Animals > Birds > Passeriformes)
Projected from a reference pathway through KEGG orthologs, so not all of it need apply to this organism.
Class: Metabolism > Glycan biosynthesis and metabolism

Heparan sulfate (HS) and heparin (Hep) are glycosaminoglycans with repeating disaccharide units that consist of alternating residues of alpha-D-glucosamine (GlcN) and uronic acid, the latter being either beta-D-glucuronic acid (GlcA) or alpha-L-iduronic acid (IdoA). In these sugar residues, sulfation modification may be performed at various positions. Structural studies show that Hep possesses a higher degree of sulfation than HS. The biosynthesis of HS/Hep occurs with the addition of the first GlcNAc residue by EXTL3 glycosyltransferase after completion of tetrasaccharide linkage region attached to serine residue of a core protein. The chain polymeraization is then catalyzed by EXT1 and EXT2 transferases. As the chain polymerizes, HS/Hep undergoes a series of modification reactions including N-deacetylation, N-sulfation, epimerization, and subsequently O-sulfation. As final products of biosynthesis, HS is present in the form of hepran sulfate proteoglycan (HSPG) whereas Hep exists as a sugar chain without a core protein. The proteoglycan families with HS, as well as CS (chondroitin sulfate), DS (dermatan sulfate), and KS (keratan sulfate), are composed of two main types depending on the subcellular locations: cell membrane and extracellular matrix. HS/Hep has been shown to bind to a variety of molecules, such as growth factors, chemokines, morphogens, and extracellular matrix components.

## Glycosaminoglycan biosynthesis, heparan sulfate backbone (module M00059, complete in this genome)
Step 1: (Gal)2 (GlcA)1 (Xyl)1 (Ser)1 => (Gal)2 (GlcA)1 (GlcNAc)1 (Xyl)1 (Ser)1. UDP-N-acetyl-D-glucosamine + G00157 <=> UDP + G00162 (R05930, EC 2.4.1.223). Catalysed by alpha-1,4-N-acetylglucosaminyltransferase EXTL2: EXTL2 (103814860); alpha-1,4-N-acetylglucosaminyltransferase EXTL3: EXTL3 (103821407).
Step 2: (Gal)2 (GlcA)1 (GlcNAc)1 (Xyl)1 (Ser)1 => (Gal)2 (GlcA)2 (GlcNAc)1 (Xyl)1 (Ser)1. UDP-D-glucuronate + G00162 <=> UDP + G00163 (R05935, EC 2.4.1.225). Catalysed by glucuronyl/N-acetylglucosaminyl transferase EXT1: EXT1 (103814231), EXTL1 (103823579); glucuronyl/N-acetylglucosaminyl transferase EXT2: EXT2 (103826716).
Step 3: (Gal)2 (GlcA)2 (GlcNAc)1 (Xyl)1 (Ser)1 => (Gal)2 (GlcA)2 (GlcNAc)2 (Xyl)1 (Ser)1. UDP-N-acetyl-D-glucosamine + G00163 <=> UDP + G00164 (R05936, EC 2.4.1.224). Catalysed by alpha-1,4-N-acetylglucosaminyltransferase EXTL3: EXTL3.

## Glycosaminoglycan biosynthesis, linkage tetrasaccharide (module M00057, partly present)
Step 1: [Protein]-L-serine => (Xyl)1 (Ser)1. UDP-D-xylose + [Protein]-L-serine <=> UDP + G00154 (R05925, EC 2.4.2.26). Catalysed by protein xylosyltransferase: XYLT1 (103817898), XYLT2 (103819826).
Step 2: (Xyl)1 (Ser)1 => (Gal)1 (Xyl)1 (Ser)1. UDP-D-galactose + G00154 <=> UDP + G00155 (R05926, EC 2.4.1.133). Catalysed by xylosylprotein 4-beta-galactosyltransferase: B4GALT7 (103817518).
Step 3: (Gal)1 (Xyl)1 (Ser)1 => (Gal)2 (Xyl)1 (Ser)1. UDP-D-galactose + G00155 <=> UDP + G00156 (R05927, EC 2.4.1.134). Catalysed by galactosylxylosylprotein 3-beta-galactosyltransferase: B3GALT6 (103820901).
Step 4: (Gal)2 (Xyl)1 (Ser)1 => (Gal)2 (GlcA)1 (Xyl)1 (Ser)1. Reaction R05928. No gene is listed for this step.

## Further reactions
G00164 + UDP-D-glucuronate <=> G00165 + UDP (R10138, EC 2.4.1.225). Catalysed by glucuronyl/N-acetylglucosaminyl transferase EXT1: EXT1, EXTL1; glucuronyl/N-acetylglucosaminyl transferase EXT2: EXT2.
G00165 + UDP-N-acetyl-D-glucosamine <=> G13062 + UDP (R10139, EC 2.4.1.224). Catalysed by glucuronyl/N-acetylglucosaminyl transferase EXT1: EXT1, EXTL1; glucuronyl/N-acetylglucosaminyl transferase EXT2: EXT2.

## Other genes on the map
HS6ST3 (103812608): heparan-sulfate 6-O-sulfotransferase 3 [K08103; EC 2.8.2.-]
103813903: heparan sulfate glucosamine 3-O-sulfotransferase 1-like [K01024; EC 2.8.2.23]
NDST2 (103813997): bifunctional heparan sulfate N-deacetylase/N-sulfotransferase 2 [K02577; EC 3.5.1.-, 2.8.2.8]
HS2ST1 (103815150): heparan sulfate 2-O-sulfotransferase 1 [K02513; EC 2.8.2.-]
GLCE (103816259): D-glucuronyl C5-epimerase [K01793; EC 5.1.3.17]
HS6ST2 (103816553): heparan-sulfate 6-O-sulfotransferase 2 [K08102; EC 2.8.2.-]
NDST1 (103817309): bifunctional heparan sulfate N-deacetylase/N-sulfotransferase 1 [K02576; EC 3.5.1.-, 2.8.2.8]
HS3ST2 (103817555): heparan sulfate glucosamine 3-O-sulfotransferase 2 [K07808; EC 2.8.2.29]
HS3ST5 (103818501): heparan sulfate glucosamine 3-O-sulfotransferase 5 [K08104; EC 2.8.2.23]
HS3ST3B1 (103820028): heparan sulfate glucosamine 3-O-sulfotransferase 3B1 [K07809; EC 2.8.2.30]
NDST4 (103821398): bifunctional heparan sulfate N-deacetylase/N-sulfotransferase 4 [K02579; EC 3.5.1.-, 2.8.2.8]
103821426: bifunctional heparan sulfate N-deacetylase/N-sulfotransferase 3 [K02578; EC 3.5.1.-, 2.8.2.8]
HS3ST1 (103824251): heparan sulfate glucosamine 3-O-sulfotransferase 1 [K01024; EC 2.8.2.23]
HS6ST1 (108961891): heparan-sulfate 6-O-sulfotransferase 1 [K02514; EC 2.8.2.-]

## Compounds on the reference map, across all species
Acetate; 3'-Phosphoadenylyl sulfate; Adenosine 3',5'-bisphosphate; [Protein]-L-serine; (Xyl)1 (Ser)1; (Gal)1 (Xyl)1 (Ser)1; (Gal)2 (Xyl)1 (Ser)1; (Gal)2 (GlcA)1 (Xyl)1 (Ser)1; (Gal)2 (GlcA)1 (GlcNAc)1 (Xyl)1 (Ser)1; (Gal)2 (GlcA)2 (GlcNAc)1 (Xyl)1 (Ser)1; (Gal)2 (GlcA)2 (GlcNAc)2 (Xyl)1 (Ser)1

## Modules complete in this genome
Glycosaminoglycan biosynthesis, heparan sulfate backbone (M00059)

## Related pathways
Glycosaminoglycan degradation
